A KEGG organism pathway
Organism: Alloactinosynnema sp. L-07 (Prokaryotes > Bacteria > Actinomycetota > Alloactinosynnema)
The steps and any description are KEGG's general ones. This genome's genes are matched to them by orthology.

[Reactions]
* Acetyl-CoA => Malonyl-CoA. ATP + Acetyl-CoA + HCO3- <=> ADP + Orthophosphate + Malonyl-CoA (R00742, EC 6.4.1.2). Catalysed by acetyl-CoA/propionyl-CoA/long-chain acyl-CoA carboxylase, biotin carboxylase, biotin carboxyl carrier protein: CRK59801; acetyl-CoA/propionyl-CoA carboxylase carboxyl transferase subunit: CRK55634.
* Malonyl-CoA + Acyl-carrier protein => Malonyl-[acyl-carrier protein]. Malonyl-CoA + Acyl-carrier protein <=> CoA + Malonyl-[acyl-carrier protein] (R01626, EC 2.3.1.39). Catalysed by [acyl-carrier-protein] S-malonyltransferase: CRK55638.
* Long-chain trans-2-enoyl-[acyl-carrier protein] => Long-chain acyl-[acyl-carrier protein]. Long-chain acyl-[acyl-carrier protein] + NAD+ <=> Long-chain trans-2-enoyl-[acyl-carrier protein] + NADH + H+ (R13261, EC 1.3.1.118). Catalysed by meromycolic acid enoyl-[acyl-carrier protein] reductase: CRK56220.
* Very-long-chain trans-2-enoyl-[acyl-carrier protein] => Very-long-chain acyl-[acyl-carrier protein]. Very-long-chain acyl-[acyl-carrier protein] + NAD+ <=> Very-long-chain trans-2-enoyl-[acyl-carrier protein] + NADH + H+ (R13265, EC 1.3.1.118). Catalysed by meromycolic acid enoyl-[acyl-carrier protein] reductase: CRK56220.
* Ultra-long-chain mono-unsaturated trans-2-enoyl-[acyl-carrier protein] => Ultra-long-chain mono-unsaturated acyl-[acyl-carrier protein]. Ultra-long-chain mono-unsaturated acyl-[acyl-carrier protein] + NAD+ <=> Ultra-long-chain mono-unsaturated trans-2-enoyl-[acyl-carrier protein] + NADH + H+ (R13269, EC 1.3.1.118). Catalysed by meromycolic acid enoyl-[acyl-carrier protein] reductase: CRK56220.
* Ultra-long-chain di-unsaturated trans-2-enoyl-[acyl-carrier protein] => Ultra-long-chain di-unsaturated acyl-[acyl-carrier protein]. Ultra-long-chain di-unsaturated acyl-[acyl-carrier protein] + NAD+ <=> Ultra-long-chain di-unsaturated trans-2-enoyl-[acyl-carrier protein] + NADH + H+ (R13273, EC 1.3.1.118). Catalysed by meromycolic acid enoyl-[acyl-carrier protein] reductase: CRK56220.
* Very-long-chain acyl-CoA => Very-long-chain alpha-carboxyacyl-CoA. ATP + Very-long-chain acyl-CoA + HCO3- <=> ADP + Orthophosphate + Very-long-chain alpha-carboxyacyl-CoA (R13256, EC 6.4.1.-). Catalysed by acetyl-CoA/propionyl-CoA/long-chain acyl-CoA carboxylase, biotin carboxylase, biotin carboxyl carrier protein: CRK59801; propionyl-CoA/long-chain acyl-CoA carboxylase carboxyl transferase subunit: CRK59782; acyl-CoA carboxylase epsilon subunit: CRK59783.

This pathway is Mycolic acid biosynthesis - Alloactinosynnema sp. L-07.
KEGG pathway alo00074
Class: Metabolism > Lipid metabolism
